Glycolysis in Enterobacter cloacae sub cloacae ATCC 13047

Genome GCF_000025565.1 (Gammaproteobacteria); 13 of 18 orthologous groups present.

- Glk, Glucokinase (COG0837; EC 2.7.1.2): ECL_RS18505 (WP_013098181.1, 321 aa)
  D-glucose + ATP = D-glucose 6-phosphate + ADP + H(+)
- Pgi, Glucose-6-phosphate isomerase (COG0166; EC 5.3.1.9): ECL_RS01360 (WP_013095033.1, 549 aa)
  alpha-D-glucose 6-phosphate = beta-D-fructose 6-phosphate
- PfkA, 6-phosphofructokinase, ATP- or PPi-dependent (COG0205; EC 2.7.1.11;EC 2.7.1.90): ECL_RS25240 (WP_013099327.1, 320 aa)
  beta-D-fructose 6-phosphate + ATP = beta-D-fructose 1,6-bisphosphate + ADP + H(+); beta-D-fructose 6-phosphate + diphosphate = beta-D-fructose 1,6-bisphosphate + phosphate + H(+)
- RbsK, 6-phosphofructokinase, ribokinase family (COG0524; EC 2.7.1.11): ECL_RS01045 (WP_013094977.1, 312 aa), ECL_RS01645 (WP_013095090.1, 335 aa), ECL_RS06080 (WP_013095901.1, 434 aa), ECL_RS09490 (WP_013096549.1, 297 aa), ECL_RS16890 (WP_013097910.1, 317 aa), ECL_RS18910 (WP_013098252.1, 634 aa), ECL_RS24525 (WP_013099211.1, 309 aa), ECL_RS25435 (WP_044159133.1, 298 aa), ECL_RS25585 (WP_038982504.1, 309 aa)
  beta-D-fructose 6-phosphate + ATP = beta-D-fructose 1,6-bisphosphate + ADP + H(+)
- Fba, Fructose bisphosphate aldolase, class II (COG0191; EC 4.1.2.13): ECL_RS01650 (WP_044159019.1, 286 aa), ECL_RS21165 (WP_013098634.1, 359 aa), ECL_RS22565 (WP_013098894.1, 290 aa)
  beta-D-fructose 1,6-bisphosphate = D-glyceraldehyde 3-phosphate + dihydroxyacetone phosphate
- FbaB, Fructose bisphosphate aldolase, class IA (COG1830; EC 4.1.2.13): ECL_RS16875 (WP_008500869.1, 350 aa), ECL_RS22330 (WP_013098846.1, 295 aa)
  beta-D-fructose 1,6-bisphosphate = D-glyceraldehyde 3-phosphate + dihydroxyacetone phosphate
- TpiA, Triosephosphate isomerase (COG0149; EC 5.3.1.1): ECL_RS25220 (WP_003862019.1, 255 aa)
  D-glyceraldehyde 3-phosphate = dihydroxyacetone phosphate
- GapA, Glyceraldehyde-3-phosphate dehydrogenase (COG0057; EC 1.2.1.12): ECL_RS07485 (WP_013096168.1, 336 aa), ECL_RS10240 (WP_013096696.1, 333 aa), ECL_RS12115 (WP_013097053.1, 331 aa), ECL_RS21175 (WP_013098636.1, 339 aa)
  D-glyceraldehyde 3-phosphate + phosphate + NAD(+) = (2R)-3-phospho-glyceroyl phosphate + NADH + H(+)
- Pgk, 3-phosphoglycerate kinase (COG0126; EC 2.7.2.3): ECL_RS21170 (WP_013098635.1, 387 aa)
  (2R)-3-phosphoglycerate + ATP = (2R)-3-phospho-glyceroyl phosphate + ADP
- GpmA, Phosphoglycerate mutase, BPG-dependent (COG0588; EC 5.4.2.11): ECL_RS02410 (WP_237707065.1, 231 aa), ECL_RS14620 (WP_008501111.1, 250 aa)
  (2R)-2-phosphoglycerate = (2R)-3-phosphoglycerate
- GpmI, Phosphoglycerate mutase, BPG-independent (COG0696; EC 5.4.2.12): ECL_RS00740 (WP_013094919.1, 514 aa)
  (2R)-2-phosphoglycerate = (2R)-3-phosphoglycerate
- Eno, Enolase (COG0148; EC 4.2.1.11): ECL_RS02380 (WP_013095220.1, 429 aa), ECL_RS20515 (WP_013098515.1, 432 aa)
  (2R)-2-phosphoglycerate = phosphoenolpyruvate + H2O
- PykF, Pyruvate kinase (COG0469; EC 2.7.1.40): ECL_RS07110 (WP_013096092.1, 480 aa), ECL_RS11570 (WP_013096950.1, 470 aa)
  pyruvate + ATP = phosphoenolpyruvate + ADP + H(+)
Not found in this genome: Hxk (COG5026), OxdD (COG2140), Pfk2 (COG4809), Fba1 (COG3588), ApgM (COG3635)
